Organism: Colletotrichum tofieldiae. Proteins placed by automatic annotation (unreviewed entries).

Other members. Genes: CT0861_02660 (A0A166VJC8)

Pathway: S-adenosylmethioninamine biosynthesis (amine and polyamine biosynthesis) in Colletotrichum tofieldiae.
